Organism: Zea mays Oh43
Source: MaizeGDB_E2P2_Oh43 E2P2 pathway table (computationally predicted pathway/genome database)

Reactions in order:
1. D-glucopyranose + ATP => D-glucopyranose 6-phosphate + ADP + H+ (EC 2.7.1.1, 2.7.1.2)
   enzyme: hexokinase, encoded by Zm00039ab077130, Zm00039ab113450, Zm00039ab121980, Zm00039ab143140, Zm00039ab155200, Zm00039ab156190, Zm00039ab289170, Zm00039ab289180, Zm00039ab290860, Zm00039ab299440, Zm00039ab361450, Zm00039ab371320, Zm00039ab390780, Zm00039ab436310
2. D-glucopyranose 6-phosphate <=> α-D-glucopyranose 1-phosphate (EC 5.4.2.2)
   enzyme: phosphoglucomutase (alpha-D-glucose-1,6-bisphosphate-dependent), encoded by Zm00039ab037780, Zm00039ab055560, Zm00039ab110850, Zm00039ab161620, Zm00039ab221100, Zm00039ab279590, Zm00039ab279650, Zm00039ab312420, Zm00039ab315150, Zm00039ab374180, Zm00039ab448110, Zm00039ab448120, Zm00039ab448130
3. H+ + α-D-glucopyranose 1-phosphate + GTP => GDP-α-D-glucose + diphosphate (EC 2.7.7.34)
   no enzyme is linked to this step in the database

Genes (27): Zm00039ab077130, Zm00039ab113450, Zm00039ab121980, Zm00039ab143140, Zm00039ab155200, Zm00039ab156190, Zm00039ab289170, Zm00039ab289180, Zm00039ab290860, Zm00039ab299440, Zm00039ab361450, Zm00039ab371320, Zm00039ab390780, Zm00039ab436310, Zm00039ab037780, Zm00039ab055560, Zm00039ab110850, Zm00039ab161620, Zm00039ab221100, Zm00039ab279590, Zm00039ab279650, Zm00039ab312420, Zm00039ab315150, Zm00039ab374180, Zm00039ab448110, Zm00039ab448120, Zm00039ab448130

Pathway name: GDP-glucose biosynthesis

Identifier: PWY-5661
Pathway class: GDP-sugar Biosynthesis
Evidence in the reference record: experimental
References: PMID 13876631

Summary (from the reference record of this pathway):
About 50 different nucleoside diphosphate sugars have been isolated, and many of these have been shown to be intermediates in the biosynthesis of various types of complex carbohydrates [PMID 11082198]. These substances and the enzymes involved in their synthesis, i.e., the nueleoside diphosphate sugar pyrophosphorylases, have been found in many organisms, including microorganisms, plants and animals [PMID 6034677, 4880218, 4891956]. The biological synthesis of GDP-α-D-glucose was first described in 1961 in bovine mammary gland [PMID 13876631]. The authors found that it was synthesized from GTP and α-D-glucose 1-phosphate by the enzyme glucose-1-phosphate guanylyltransferase, which they partially purified. A similar enzyme was partially purified from human mast cell tumors [PMID 6034677]. That enzyme also had GDP-D-mannose pyrophosphorylase activity. Surprisingly, no further work has focused on this enzyme since the 1967 publication. A dimeric GDP-D-mannose pyrophosphorylase (EC 2.7.7.13) has been purified from pig liver, and was shown to have higher activity with GDP-α-D-glucose (assayed in the reverse direction) than with GDP-α-D-mannose [PMID 7688733]. The purified small subunit from that enzyme was able to catalyze the GDP-D-mannose pyrophosphorylase activity on its own, but had no activity with α-D-glucose 1-phosphate, prompting the authors to suggest that the (uncharacterized) large subunit may be responsible for the GDP-D-glucose pyrophosphorylase activity. This hypothesis has not been tested yet [PMID 11082198].
